Organism: Fictibacillus macauensis ZFHKF-1. Proteins placed by automatic annotation (unreviewed entries).

Sub-pathway: FMN from riboflavin (ATP route)
Step 1 of 1: riboflavin kinase (EC 2.7.1.26); FAD synthase (EC 2.7.7.2). Genes: A374_12530 (I8AI42)
  riboflavin + ATP = FMN + ADP + H(+) [RHEA:14357]
  FMN + ATP + H(+) = FAD + diphosphate [RHEA:17237]

Pathway: FMN biosynthesis (cofactor biosynthesis) in Fictibacillus macauensis ZFHKF-1.
